A KEGG organism pathway
Organism: Alkalilimnicola ehrlichii (Prokaryotes > Bacteria > other Gammaproteobacteria > Alkalilimnicola)
Genes are placed on KEGG's reference pathway by orthology. The organism may not use every step.

Genes
  Mlg_0708: flagellar hook-basal body complex subunit FliE [K02408]
  Mlg_0709: flagellar M-ring protein FliF [K02409]
  Mlg_0710: flagellar motor switch protein FliG [K02410]
  Mlg_0711: flagellar assembly protein FliH [K02411]
  Mlg_0712: flagellar protein export ATPase FliI [K02412; EC 7.4.2.8]
  Mlg_0713: flagellar export protein FliJ [K02413]
  Mlg_0714: flagellar hook-length control protein [K02414]
  Mlg_0974: flagellar basal body-associated protein FliL [K02415]
  Mlg_0975: flagellar motor switch protein FliM [K02416]
  Mlg_0976: flagellar motor switch protein FliN [K02417]
  Mlg_0977: flagellar biosynthesis protein, FliO [K02418]
  Mlg_0978: flagellar biosynthetic protein FliP [K02419]
  Mlg_0979: flagellar biosynthetic protein FliQ [K02420]
  Mlg_0980: flagellar biosynthetic protein FliR [K02421]
  Mlg_0982: flagellar biosynthesis protein FlhA [K02400]
  Mlg_0981: flagellar biosynthetic protein FlhB [K02401]
  Mlg_0890: flagellar protein FlgA [K02386]
  Mlg_0893: flagellar basal-body rod protein FlgB [K02387]
  Mlg_0894: flagellar basal-body rod protein FlgC [K02388]
  Mlg_0895: flagellar hook capping protein [K02389]
  Mlg_0896: flagellar basal body FlaE domain protein [K02390]
  Mlg_0897: flagellar basal-body rod protein FlgF [K02391]
  Mlg_0898: flagellar basal-body rod protein FlgG [K02392]
  Mlg_0899: flagellar L-ring protein [K02393]
  Mlg_0900: flagellar P-ring protein [K02394]
  Mlg_0901: flagellar rod assembly protein/muramidase FlgJ [K02395]
  Mlg_0902: flagellar hook-associated protein FlgK [K02396]
  Mlg_0903: flagellar hook-associated protein 3 [K02397]
  Mlg_1455: OmpA/MotB domain protein [K21218]
  Mlg_0700: flagellin domain protein [K02406]
  Mlg_0698: flagellin domain protein [K02406]
  Mlg_0703: flagellar hook-associated 2 domain protein [K02407]
  Mlg_0704: flagellar protein FliS [K02422]
  Mlg_0705: flagellar protein FliT [K02423]
  Mlg_1505: putative chemotaxis (motility protein A) transmembrane [K02556]
  Mlg_1397: MotA/TolQ/ExbB proton channel [K02556]
  Mlg_2075: MotA/TolQ/ExbB proton channel [K02556]
  Mlg_1504: OmpA/MotB domain protein [K02557]
  Mlg_1398: OmpA/MotB domain protein [K02557]
  Mlg_2831: OmpA/MotB domain protein [K02557]
  Mlg_2076: OmpA/MotB domain protein [K02557]
  Mlg_0889: anti-sigma-28 factor, FlgM [K02398]
  Mlg_0888: FlgN family protein [K02399]
  Mlg_2516: RNA polymerase, sigma 70 subunit, RpoD [K03086]
  Mlg_0706: sigma54 specific transcriptional regulator, Fis family [K10941]
  Mlg_2230: RNA polymerase, sigma 54 subunit, RpoN/SigL [K03092]
  Mlg_0707: two component, sigma54 specific, transcriptional regulator, Fis family [K10943]
  Mlg_0985: RNA polymerase, sigma 28 subunit, SigD/FliA/WhiG [K02405]

This pathway is Flagellar assembly - Alkalilimnicola ehrlichii.
KEGG pathway aeh02040
Class: Cellular Processes > Cell motility

Related pathways
  Bacterial chemotaxis; Bacterial secretion system
